Organism: Sipha flava. Proteins placed by automatic annotation (unreviewed entries).

Sub-pathway: myo-inositol from D-glucose 6-phosphate
Step 1 of 2: inositol-3-phosphate synthase (EC 5.5.1.4). Genes: LOC112688782 (A0A8B8G530)
  D-glucose 6-phosphate = 1D-myo-inositol 3-phosphate [RHEA:10716]
Step 2 of 2: inositol-phosphate phosphatase (EC 3.1.3.25). Genes: LOC112682891 (A0A8B8FFX6), LOC112692581 (A0A8B8GJH3)
  a myo-inositol phosphate + H2O = myo-inositol + phosphate [RHEA:24056]

Pathway: myo-inositol biosynthesis (polyol metabolism) in Sipha flava.
